Nitrogen metabolism in Mikania micrantha

Class: Energy metabolism. Proteins placed by automatic annotation (unreviewed entries).

Member: glutamate synthase (NADH) (EC 1.4.1.14). Genes: E3N88_23508 (A0A5N6NFF1), E3N88_07372 (A0A5N6PSS5)
  2 L-glutamate + NAD(+) = L-glutamine + 2-oxoglutarate + NADH + H(+) [RHEA:13753]
Other members. Genes: E3N88_34127 (A0A5N6MDV8)
